# Fanconi anemia pathway - Anopheles gambiae (malaria mosquito)
KEGG pathway aga03460
Organism: Anopheles gambiae (malaria mosquito) (Eukaryotes > Animals > Insects > Diptera)
The steps and any description are KEGG's general ones. This genome's genes are matched to them by orthology.
Class: Genetic Information Processing > Replication and repair

## Interactions and regulation (reference wiring, genes placed by orthology)
- mei-41 phosphorylates Fancm and FANCI.
- The complex of Usp1 + 1281821 [WDR48] inhibits Fancl.
- The complex of Fancm + Fancl ubiquitinates FANCI and Fancd2.
- Fancd2 activates 4576184 [BRCA2].
- 4576184 [BRCA2] activates spn-A.
- The complex of Blm + 3291406 [RMI1] + Top3alpha binds Fancm and RpA-70/RPA2/1279598 [RPA3].
- 4576184 [BRCA2] activates 4576863 [RAD51L2].

## Genes
- mei-41 (1280291): serine/threonine-protein kinase ATR isoform X1 [K06640; EC 2.7.11.1]
- Fancm (1272094): uncharacterized protein LOC1272094 [K10896]
- Fancl (1270376): E3 ubiquitin-protein ligase Fancl [K10606; EC 2.3.2.27]
- 1281821: WD repeat-containing protein 48 homolog [K15361]
- Usp1 (1277401): uncharacterized protein LOC1277401 isoform X3 [K11832; EC 3.4.19.12]
- FANCI (1279035): Fanconi anemia group I protein homolog [K10895]
- Fancd2 (1280871): Fanconi anemia group D2 protein homolog [K10891]
- 4576184: breast cancer type 2 susceptibility protein homolog isoform X2 [K08775]
- 4576863: DNA repair protein RAD51 homolog 3 [K10870]
- spn-A (11175541): DNA repair protein RAD51 homolog A [K04482]
- Mlh1 (1280495): DNA mismatch repair protein Mlh1 [K08734]
- Pms2 (1269980): mismatch repair endonuclease PMS2 [K10858]
- DNApol-zeta (11175741): DNA polymerase zeta catalytic subunit [K02350; EC 2.7.7.7]
- DNApol-eta (1281773): DNA polymerase eta [K03509; EC 2.7.7.7]
- PolI (1273828): DNA polymerase iota [K03510; EC 2.7.7.7]
- 3291406: recQ-mediated genome instability protein 1 [K10990]
- Top3alpha (1279455): DNA topoisomerase 3-alpha [K03165; EC 5.6.2.1]
- Blm (1272996): recQ-like DNA helicase Blm [K10901; EC 5.6.2.4]
- RpA-70 (1281755): replication protein A 70 kDa DNA-binding subunit [K07466]
- RPA2 (1277651): replication protein A 32 kDa subunit [K10739]
- 1279598: uncharacterized protein LOC1279598 [K10740]
- mus81 (1279806): crossover junction endonuclease MUS81 [K08991; EC 3.1.22.-]
- mms4 (1273666): crossover junction endonuclease EME1 [K10882; EC 3.1.22.-]
- mei-9 (1273157): DNA repair endonuclease XPF [K10848; EC 3.1.-.-]
- Ercc1 (1278845): DNA excision repair protein ERCC-1 [K10849]
- slx1 (1269300): structure-specific endonuclease subunit SLX1 homolog [K15078; EC 3.6.1.-]
